Organism: Daucus carota
Source: MapMan bin assignment (PLAZA 5.0)

Genes assigned to this bin (2):
- DCAR_015917
- DCAR_025131

MapMan bin: Cell wall organisation > pectin > homogalacturonan > biosynthesis > GAUT1:GAUT7 galacturonosyltransferase heterodimer > component GAUT1
Identifier: 21.3.1.1.1.1
Parent bin: Cell wall organisation > pectin > homogalacturonan > biosynthesis > GAUT1:GAUT7 galacturonosyltransferase heterodimer
